Pyrimidine metabolism - Thermobifida fusca
KEGG pathway tfu00240
Organism: Thermobifida fusca (Prokaryotes > Bacteria > Actinomycetota > Thermobifida)
The steps and any description are KEGG's general ones. This genome's genes are matched to them by orthology.
Class: Metabolism > Nucleotide metabolism

Pyrimidine deoxyribonucleotide biosynthesis, UDP => dTTP (module M00938, complete in this genome):
1) UDP => dUDP. dUDP + Thioredoxin disulfide + H2O <=> Thioredoxin + UDP (R02018, EC 1.17.4.1). Catalysed by ribonucleoside-diphosphate reductase alpha chain: Tfu_2149, Tfu_3001; ribonucleoside-diphosphate reductase beta chain: Tfu_3002.
2) dUDP <=> dUTP. ATP + dUDP <=> ADP + dUTP (R02331, EC 2.7.4.6). Catalysed by nucleoside-diphosphate kinase: Tfu_2188.
3) dUTP => dUMP. dUTP + H2O <=> dUMP + Diphosphate (R02100, EC 3.6.1.23). Catalysed by dUTP diphosphatase: Tfu_1935.
4) dUMP => dTMP. 5,10-Methylenetetrahydrofolate + dUMP + NADPH + H+ <=> Tetrahydrofolate + dTMP + NADP+ (R06613, EC 2.1.1.148). Catalysed by thymidylate synthase (FAD): Tfu_1387.
5) dTMP => dTDP. ATP + dTMP <=> ADP + dTDP (R02094, EC 2.7.4.9). Catalysed by dTMP kinase: Tfu_2783.
6) dTDP <=> dTTP. ATP + dTDP <=> ADP + dTTP (R02093, EC 2.7.4.6). Catalysed by nucleoside-diphosphate kinase: Tfu_2188.

Pyrimidine ribonucleotide biosynthesis, UMP => UDP/UTP,CDP/CTP (module M00052, complete in this genome):
1) UMP <=> UDP. ATP + UMP <=> ADP + UDP (R00158, EC 2.7.4.22). Catalysed by uridylate kinase: Tfu_0678.
2) UDP <=> UTP. ATP + UDP <=> ADP + UTP (R00156, EC 2.7.4.6). Catalysed by nucleoside-diphosphate kinase: Tfu_2188.
3) UTP => CTP. ATP + UTP + Ammonia <=> ADP + Orthophosphate + CTP (R00571, EC 6.3.4.2). Catalysed by CTP synthase: Tfu_1199. Alternatively: ATP + UTP + L-Glutamine + H2O <=> ADP + Orthophosphate + CTP + L-Glutamate (R00573, EC 6.3.4.2). Catalysed by CTP synthase: Tfu_1199.
4) CTP <=> CDP. ATP + CDP <=> ADP + CTP (R00570, EC 2.7.4.6). Catalysed by nucleoside-diphosphate kinase: Tfu_2188.

Deoxyribonucleotide biosynthesis, ADP/GDP/CDP/UDP => dATP/dGTP/dCTP/dUTP (module M00053, complete in this genome):
1) ADP => dADP. dADP + Thioredoxin disulfide + H2O <=> Thioredoxin + ADP (R02017, EC 1.17.4.1). Catalysed by ribonucleoside-diphosphate reductase alpha chain: Tfu_2149, Tfu_3001; ribonucleoside-diphosphate reductase beta chain: Tfu_3002.
2) dADP => dATP. ATP + dADP <=> ADP + dATP (R01137, EC 2.7.4.6). Catalysed by nucleoside-diphosphate kinase: Tfu_2188.
3) New starting compound: GDP => dGDP. dGDP + Thioredoxin disulfide + H2O <=> GDP + Thioredoxin (R02019, EC 1.17.4.1). Catalysed by ribonucleoside-diphosphate reductase alpha chain: Tfu_2149, Tfu_3001; ribonucleoside-diphosphate reductase beta chain: Tfu_3002.
4) dGDP => dGTP. ATP + dGDP <=> ADP + dGTP (R01857, EC 2.7.4.6). Catalysed by nucleoside-diphosphate kinase: Tfu_2188.
5) New starting compound: CDP => dCDP. dCDP + Thioredoxin disulfide + H2O <=> Thioredoxin + CDP (R02024, EC 1.17.4.1). Catalysed by ribonucleoside-diphosphate reductase alpha chain: Tfu_2149, Tfu_3001; ribonucleoside-diphosphate reductase beta chain: Tfu_3002.
6) dCDP <=> dCTP. ATP + dCDP <=> ADP + dCTP (R02326, EC 2.7.4.6). Catalysed by nucleoside-diphosphate kinase: Tfu_2188.
7) New starting compound: UDP => dUDP. Reaction R02018 (Tfu_2149, Tfu_3001, Tfu_3002), as in step 1 of module M00938.
8) dUDP <=> dUTP. Reaction R02331 (Tfu_2188), as in step 2 of module M00938.

De novo pyrimidine biosynthesis, glutamine (+ PRPP) => UMP (module M00051, partly present):
1) L-Glutamine => Carbamoyl phosphate. 2 ATP + L-Glutamine + HCO3- + H2O <=> 2 ADP + Orthophosphate + L-Glutamate + Carbamoyl phosphate (R00575, EC 6.3.5.5). Catalysed by carbamoyl-phosphate synthase large subunit: Tfu_1057; carbamoyl-phosphate synthase small subunit: Tfu_1056.
2) Carbamoyl phosphate => N-Carbamoyl-L-aspartate. Carbamoyl phosphate + L-Aspartate <=> Orthophosphate + N-Carbamoyl-L-aspartate (R01397, EC 2.1.3.2). Catalysed by aspartate carbamoyltransferase catalytic subunit: Tfu_1054.
3) N-Carbamoyl-L-aspartate <=> (S)-Dihydroorotate. (S)-Dihydroorotate + H2O <=> N-Carbamoyl-L-aspartate (R01993, EC 3.5.2.3). Catalysed by dihydroorotase: Tfu_1055.
4) (S)-Dihydroorotate <=> Orotate. (S)-Dihydroorotate + Quinone <=> Orotate + Hydroquinone (R01868, EC 1.3.5.2). Catalysed by dihydroorotate dehydrogenase: Tfu_0927. Alternatively: (S)-Dihydroorotate + NAD+ <=> Orotate + H+ + NADH (R01869, EC 1.3.1.14). Catalysed by dihydroorotate dehydrogenase electron transfer subunit: Tfu_1058; dihydroorotate dehydrogenase (NAD+) catalytic subunit: Tfu_1059.
5) Orotate + 5-Phospho-alpha-D-ribose 1-diphosphate <=> Orotidine 5'-phosphate. Orotidine 5'-phosphate + Diphosphate <=> Orotate + 5-Phospho-alpha-D-ribose 1-diphosphate (R01870, EC 2.4.2.10). Catalysed by orotate phosphoribosyltransferase: Tfu_3008.
6) Orotidine 5'-phosphate => UMP. Orotidine 5'-phosphate <=> UMP + CO2 (R00965, EC 4.1.1.23). Catalysed by orotidine-5'-phosphate decarboxylase: Tfu_1060.

Further reactions:
3-Ureidopropionate => beta-Alanine. 3-Ureidopropionate + H2O <=> beta-Alanine + CO2 + Ammonia (R00905, EC 3.5.1.6). Catalysed by beta-ureidopropionase / N-carbamoyl-L-amino-acid hydrolase: Tfu_2012.
(R)-3-Ureidoisobutyrate => (R)-3-Amino-2-methylpropanoate. (R)-3-Ureidoisobutyrate + H2O <=> (R)-3-Amino-2-methylpropanoate + CO2 + Ammonia (R04666, EC 3.5.1.6). Catalysed by beta-ureidopropionase / N-carbamoyl-L-amino-acid hydrolase: Tfu_2012.
3-Oxopropanoate => 3-Hydroxypropanoate. 3-Hydroxypropanoate + NADP+ <=> 3-Oxopropanoate + NADPH + H+ (R09289, EC 1.1.1.-). Catalysed by 3-hydroxypropanoate dehydrogenase: Tfu_2530.
Uracil => UMP. UMP + Diphosphate <=> Uracil + 5-Phospho-alpha-D-ribose 1-diphosphate (R00966, EC 2.4.2.9). Catalysed by pyrimidine operon attenuation protein / uracil phosphoribosyltransferase: Tfu_1053.
UMP => Uridine. UMP + H2O <=> Uridine + Orthophosphate (R00963, EC 3.1.3.5). Catalysed by 5'-nucleotidase: Tfu_1760.
dUMP => dUDP. ATP + dUMP <=> ADP + dUDP (R02098, EC 2.7.4.9). Catalysed by dTMP kinase: Tfu_2783.
dUMP => Deoxyuridine. dUMP + H2O <=> Deoxyuridine + Orthophosphate (R02102, EC 3.1.3.5). Catalysed by 5'-nucleotidase: Tfu_1760.
dTMP => Thymidine. dTMP + H2O <=> Thymidine + Orthophosphate (R01569, EC 3.1.3.5). Catalysed by 5'-nucleotidase: Tfu_1760.
CMP => Cytidine. CMP + H2O <=> Cytidine + Orthophosphate (R00511, EC 3.1.3.5). Catalysed by 5'-nucleotidase: Tfu_1760.
CMP <=> CDP. ATP + CMP <=> ADP + CDP (R00512, EC 2.7.4.25). Catalysed by CMP/dCMP kinase: Tfu_1209.
dCMP => Deoxycytidine. dCMP + H2O <=> Deoxycytidine + Orthophosphate (R01664, EC 3.1.3.5). Catalysed by 5'-nucleotidase: Tfu_1760.
dCMP <=> dCDP. ATP + dCMP <=> ADP + dCDP (R01665, EC 2.7.4.25). Catalysed by CMP/dCMP kinase: Tfu_1209.
2'-Deoxy-5-hydroxymethylcytidine-5'-diphosphate => 2'-Deoxy-5-hydroxymethylcytidine-5'-triphosphate. 2'-Deoxy-5-hydroxymethylcytidine-5'-diphosphate + ATP <=> 2'-Deoxy-5-hydroxymethylcytidine-5'-triphosphate + ADP (R00139, EC 2.7.4.6). Catalysed by nucleoside-diphosphate kinase: Tfu_2188.
dCTP => dUTP. dCTP + H2O <=> dUTP + Ammonia (R02325, EC 3.5.4.13). Catalysed by dCTP deaminase: Tfu_2932.

Compounds on the reference map, across all species:
UDP; DNA; RNA; CMP; CTP; L-Glutamine; UTP; Urea; beta-Alanine; UMP; Uracil; CDP; 5-Phospho-alpha-D-ribose 1-diphosphate; Carbamoyl phosphate; Thymine; Thymidine; 3-Oxopropanoate; dCMP; Orotate; Uridine; (S)-Dihydroorotate; dTDP; dTMP; dUMP; Cytosine; Malonate; 5,6-Dihydrouracil; N-Carbamoyl-L-aspartate; dCTP; dTTP; dUTP; Cytidine; Deoxyuridine; 2-Deoxy-D-ribose 1-phosphate; dCDP; Barbiturate; Deoxycytidine; 3',5'-Cyclic CMP; 3-Hydroxypropanoate; Orotidine 5'-phosphate; Pseudouridine 5'-phosphate; (R)-3-Amino-2-methylpropanoate; dUDP; 3'-UMP; Carbamate; Pseudouridine; Methylmalonate; 2',3'-Cyclic CMP; 2',3'-Cyclic UMP; 5-Methylcytosine; 3-Ureidopropionate; 5-Hydroxymethyldeoxycytidylate; 5-Methylbarbiturate; 3'-CMP; P1,P4-Bis(5'-uridyl) tetraphosphate; 2'-Deoxy-5-hydroxymethylcytidine-5'-diphosphate; 2'-Deoxy-5-hydroxymethylcytidine-5'-triphosphate; 3-Oxo-3-ureidopropanoate; (Z)-3-Ureidoacrylate peracid; (Z)-3-Peroxyaminoacrylate; Aminoacrylate; Ureidoacrylate; 3-Oxo-3-ureidoisobutyrate; (R)-5,6-Dihydrothymine; (R)-3-Ureidoisobutyrate; 3',5'-Cyclic UMP

Modules complete in this genome:
Pyrimidine ribonucleotide biosynthesis, UMP => UDP/UTP,CDP/CTP (M00052)
Deoxyribonucleotide biosynthesis, ADP/GDP/CDP/UDP => dATP/dGTP/dCTP/dUTP (M00053)
Pyrimidine deoxyribonucleotide biosynthesis, UDP => dTTP (M00938)

Related pathways:
Pentose phosphate pathway; Arginine biosynthesis; Alanine, aspartate and glutamate metabolism; Valine, leucine and isoleucine degradation; beta-Alanine metabolism
